Organism: Solitalea canadensis DSM 3403. Proteins placed by automatic annotation (unreviewed entries).

Other members. Genes: glgB (Solca_0452, H8KT13)

Pathway: glycogen biosynthesis (glycan biosynthesis) in Solitalea canadensis DSM 3403.
